A KEGG organism pathway
Organism: Amycolatopsis rhizosphaerihabitans (Prokaryotes > Bacteria > Actinomycetota > Amycolatopsis)
Projected from a reference pathway through KEGG orthologs, so not all of it need apply to this organism.
Only part of this genome's gene assignments is listed here.

## Reactions
5-Aminopentanoate <=> 5-Oxopentanoate. 5-Aminopentanoate + 2-Oxoglutarate <=> 5-Oxopentanoate + L-Glutamate (R02274, EC 2.6.1.48). Catalysed by 4-aminobutyrate aminotransferase / (S)-3-amino-2-methylpropionate transaminase / 5-aminovalerate transaminase: gabT (AB5I40_20725).
(S)-2-Hydroxyglutarate => 2-Oxoglutarate. (S)-2-Hydroxyglutarate + Quinone <=> 2-Oxoglutarate + Hydroquinone (R12217, EC 1.1.5.13). Catalysed by (S)-2-hydroxyglutarate dehydrogenase: lhgO (AB5I40_25730).
Acetoacetyl-CoA => Acetyl-CoA. 2 Acetyl-CoA <=> CoA + Acetoacetyl-CoA (R00238, EC 2.3.1.9). Catalysed by acetyl-CoA C-acetyltransferase: AB5I40_33535.
Enzyme N6-(dihydrolipoyl)lysine => Enzyme N6-(lipoyl)lysine. Enzyme N6-(dihydrolipoyl)lysine + NAD+ <=> Enzyme N6-(lipoyl)lysine + NADH + H+ (R07618, EC 1.8.1.4). Catalysed by dihydrolipoyl dehydrogenase: lpdA (AB5I40_15885), lpdA (AB5I40_39730).

The pathway described above: Lysine degradation - Amycolatopsis rhizosphaerihabitans
KEGG pathway arhi00310
Class: Metabolism > Amino acid metabolism
